L-methionine biosynthesis via salvage pathway in Massilia psychrophila

Class: Amino-acid biosynthesis. Proteins placed by automatic annotation (unreviewed entries).

Other members. Genes: CR103_10475 (A0A2G8T1L9)
